Gluconeogenesis in Pseudonocardia broussonetiae

Class: Carbohydrate biosynthesis. Proteins placed by automatic annotation (unreviewed entries).

Member: phosphoenolpyruvate carboxykinase (GTP) (EC 4.1.1.32). Genes: pckG (HOP40_09380, A0A6M6JDF9)
  oxaloacetate + GTP = phosphoenolpyruvate + GDP + CO2 [RHEA:10388]
Member: fructose-bisphosphatase (EC 3.1.3.11). Genes: glpX (HOP40_03425, A0A6M6JF58)
  beta-D-fructose 1,6-bisphosphate + H2O = beta-D-fructose 6-phosphate + phosphate [RHEA:11064]
Member: pyruvate, water dikinase (EC 2.7.9.2). Genes: HOP40_31785 (A0A6M6JP24)
  pyruvate + ATP + H2O = phosphoenolpyruvate + AMP + phosphate + 2 H(+) [RHEA:11364]
Member: glucose-6-phosphate isomerase (EC 5.3.1.9). Genes: pgi (HOP40_19040, A0A6M6JHW2)
  alpha-D-glucose 6-phosphate = beta-D-fructose 6-phosphate [RHEA:11816]
Member: triose-phosphate isomerase (EC 5.3.1.1). Genes: tpiA (HOP40_24160, A0A6M6JNF3)
  D-glyceraldehyde 3-phosphate = dihydroxyacetone phosphate [RHEA:18585]
Member: pyruvate carboxylase (EC 6.4.1.1). Genes: HOP40_34330 (A0A6M6JT46)
  hydrogencarbonate + pyruvate + ATP = oxaloacetate + ADP + phosphate + H(+) [RHEA:20844]
